3-deoxy-D-manno-octulosonate biosynthesis in Macellibacteroides fermentans

Class: Carbohydrate biosynthesis. Proteins placed by automatic annotation (unreviewed entries).

Sub-pathway: 3-deoxy-D-manno-octulosonate from D-ribulose 5-phosphate
Step 2 of 3: 3-deoxy-8-phosphooctulonate synthase (EC 2.5.1.55). Genes: SAMN05660349_01344 (A0A1T5BJY7), F5613_000786 (A0A8E2D378)
  D-arabinose 5-phosphate + phosphoenolpyruvate + H2O = 3-deoxy-alpha-D-manno-2-octulosonate-8-phosphate + phosphate [RHEA:14053]
